Alpha-ribazole biosynthesis in Marinobacter profundi

Class: Nucleoside biosynthesis. Proteins placed by automatic annotation (unreviewed entries).

Sub-pathway: alpha-ribazole from 5,6-dimethylbenzimidazole
Step 1 of 2: nicotinate-nucleotide--dimethylbenzimidazole phosphoribosyltransferase (EC 2.4.2.21). Genes: cobT (CLH61_09680, A0A2G1ULK9)
  5,6-dimethylbenzimidazole + nicotinate beta-D-ribonucleotide = alpha-ribazole 5'-phosphate + nicotinate + H(+) [RHEA:11196]
